L-tryptophan degradation via kynurenine pathway in Puniceibacterium sediminis

Class: Amino-acid degradation. Proteins placed by automatic annotation (unreviewed entries).

Sub-pathway: L-kynurenine from L-tryptophan
Step 1 of 2: tryptophan 2,3-dioxygenase (EC 1.13.11.11). Genes: kynA (SAMN06265370_10845, A0A238X0C3)
  L-tryptophan + O2 = N-formyl-L-kynurenine [RHEA:24536]
